A KEGG organism pathway
Organism: Devosia polycyclovorans (Prokaryotes > Bacteria > Alphaproteobacteria > Devosia)
Derived from the reference map by orthology, which does not show that the pathway is active here.

Reactions:
- di-trans,poly-cis-Undecaprenyl diphosphate => di-trans,poly-cis-Undecaprenyl phosphate. di-trans,poly-cis-Undecaprenyl diphosphate + H2O <=> di-trans,poly-cis-Undecaprenyl phosphate + Orthophosphate (R05627, EC 3.6.1.27). Catalysed by undecaprenyl-diphosphatase: ACE4RL_01630.

The pathway described above: Teichoic acid biosynthesis - Devosia polycyclovorans
KEGG pathway dpv00552
Class: Metabolism > Glycan biosynthesis and metabolism
